# brain-derived neurotrophic factor signaling pathway

Organism: Pan paniscus
Source: Rat Genome Database Pathway Ontology annotations
Evidence codes: ISO sequence orthology

The brain-derived neurotrophic factor (BDNF) signaling pathway plays important roles in the growth, differentiation and survival of neurons, particularly the striatal neurons. BDNF signals via the tropomyosin-related kinase receptor type B (TrkB) to activate PKC, PI3K-AKT and MAPK/ERK intracellular pathways. Impaired BDNF signaling contributes to the pathogenesis of conditions such as Huntington Disease (HD) and psychiatric disorders. Upregulation, on the other hand, is associated with several malignancies.

Genes annotated directly (6):
- NTRK2 (neurotrophic receptor tyrosine kinase 2): ISO PMID:23670594
- SHC1 (SHC adaptor protein 1): ISO PMID:23670594
- FRS2 (fibroblast growth factor receptor substrate 2): ISO PMID:23670594
- TIAM1 (TIAM Rac1 associated GEF 1): ISO PMID:23670594
- GRB2 (growth factor receptor bound protein 2): ISO PMID:23670594
- BDNF (brain derived neurotrophic factor): ISO PMID:23670594

Identifier: PW:0000572
Parent terms: is a neurotrophic factor signaling pathway
